One subsystem of KBase model GCF_000023965.1, a genome-scale metabolic model of Halomicrobium mukohataei DSM 12286: 11 reactions and 12 genes.
The model file names no subsystems; reactions are grouped by the subsystem or pathway that their identifiers have in BiGG, VMH, KEGG or MetaCyc, so a group may be only a fragment of its pathway.

reaction | equation | compartment | EC | gene rule | PMID
(S)-Malate:(acceptor) oxidoreductase | FAD + H+ + L-Malate <-> Oxaloacetate + FADH2 | cytosol | 1.1.5.4 | HMUK_RS03275 | -
phosphate:oxaloacetate carboxy-lyase (adding phosphate;phosphoenolpyruvate-forming) | Phosphate + Oxaloacetate + H+ <-> H2O + CO2 + Phosphoenolpyruvate | cytosol | 4.1.1.31 | ppc | -
(S)-lactaldehyde:NAD+ oxidoreductase | H2O + NAD + L-Lactaldehyde <-> NADH + 2 H+ + L-Lactate | cytosol | 1.2.1.-, 1.2.1.21, 1.2.1.22 | HMUK_RS11295 | -
(S)-Lactate:ferricytochrome-c 2-oxidoreductase | 2 Cytochrome c3+ + L-Lactate <-> Pyruvate + 2 H+ + 2 Cytochrome c2+ | cytosol | 1.1.2.3 | mdh | -
(R)-Lactate:ferricytochrome-c 2-oxidoreductase | 2 Cytochrome c3+ + D-Lactate <-> Pyruvate + 2 H+ + 2 Cytochrome c2+ | cytosol | 1.1.2.4 | HMUK_RS01470 | -
ATP:pyruvate,water phosphotransferase | H2O + ATP + Pyruvate -> Phosphate + AMP + Phosphoenolpyruvate + 3 H+ | cytosol | 2.7.9.2 | ppsA | -
(R)-Lactate:NAD+ oxidoreductase | NAD + D-Lactate <-> NADH + Pyruvate + H+ | cytosol | 1.1.1.28 | HMUK_RS01470 | -
Acetyl phosphate phosphohydrolase | H2O + Acetylphosphate -> Phosphate + Acetate + H+ | cytosol | 3.6.1.7 | HMUK_RS11615 | -
(S)-Malate:NADP+ oxidoreductase(oxaloacetate-decarboxylating) | NADP + L-Malate -> NADPH + CO2 + Pyruvate | cytosol | 1.1.1.40 | HMUK_RS08390 | -
(R)-S-Lactoylglutathione hydrolase | H2O + (R)-S-Lactoylglutathione -> GSH + H+ + D-Lactate | cytosol | 3.1.2.6 | HMUK_RS12290 and HMUK_RS15530 and HMUK_RS05630 | -
(R)-S-Lactoylglutathione methylglyoxal-lyase (isomerizing) | (R)-S-Lactoylglutathione <-> GSH + 2-Oxopropanal | cytosol | 4.4.1.5 | HMUK_RS09330 | -

Subsystem: Pyruvate metabolism